# Arginine and proline metabolism - Euhalothece natronophila
KEGG pathway enn00330
Organism: Euhalothece natronophila (Prokaryotes > Bacteria > Cyanobacteriota > Euhalothece)
Genes are placed on KEGG's reference pathway by orthology. The organism may not use every step.
Only part of this genome's gene assignments is listed here.
Class: Metabolism > Amino acid metabolism

Polyamine biosynthesis, arginine => agmatine => putrescine => spermidine (module M00133, complete in this genome)
1. L-Arginine => Agmatine. L-Arginine <=> Agmatine + CO2 (R00566, EC 4.1.1.19). Catalysed by arginine decarboxylase: speA (FRE64_14500).
2. Agmatine => Putrescine. Agmatine + H2O <=> Putrescine + Urea (R01157, EC 3.5.3.11). Catalysed by agmatinase: FRE64_05575, speB (FRE64_05975).
3. New starting compound: S-Adenosyl-L-methionine => S-Adenosylmethioninamine. S-Adenosyl-L-methionine + H+ <=> S-Adenosylmethioninamine + CO2 (R00178, EC 4.1.1.50). Catalysed by S-adenosylmethionine decarboxylase: speD (FRE64_11290).
4. S-Adenosylmethioninamine + Putrescine => Spermidine. S-Adenosylmethioninamine + Putrescine <=> 5'-Methylthioadenosine + Spermidine (R01920, EC 2.5.1.16). Catalysed by spermidine synthase: FRE64_06120.

Proline biosynthesis, glutamate => proline (module M00015, complete in this genome)
1. L-Glutamate => L-Glutamyl 5-phosphate. ATP + L-Glutamate <=> ADP + L-Glutamyl 5-phosphate (R00239, EC 2.7.2.11). Catalysed by glutamate 5-kinase: proB (FRE64_00725).
2. L-Glutamyl 5-phosphate => L-Glutamate 5-semialdehyde. L-Glutamate 5-semialdehyde + Orthophosphate + NADP+ <=> L-Glutamyl 5-phosphate + NADPH + H+ (R03313, EC 1.2.1.41). Catalysed by glutamate-5-semialdehyde dehydrogenase: FRE64_11035, FRE64_14170.
3. L-Glutamate 5-semialdehyde <=> (S)-1-Pyrroline-5-carboxylate. L-Glutamate 5-semialdehyde <=> (S)-1-Pyrroline-5-carboxylate + H2O (R03314). Non-enzymatic.
4. (S)-1-Pyrroline-5-carboxylate <=> L-Proline. L-Proline + NADP+ <=> (S)-1-Pyrroline-5-carboxylate + NADPH + H+ (R01251, EC 1.5.1.2). Catalysed by pyrroline-5-carboxylate reductase: proC (FRE64_12155).

Further reactions
* N4-Acetylaminobutanal => 4-Acetamidobutanoate. N4-Acetylaminobutanal + NAD+ + H2O <=> 4-Acetamidobutanoate + NADH + H+ (R05050, EC 1.2.1.3). Catalysed by aldehyde dehydrogenase (NAD+): FRE64_11660.
* (S)-1-Pyrroline-5-carboxylate <=> L-Proline. L-Proline + NAD+ <=> (S)-1-Pyrroline-5-carboxylate + NADH + H+ (R01248, EC 1.5.1.2). Catalysed by pyrroline-5-carboxylate reductase: proC.
* 4-Guanidinobutanamide => 4-Guanidinobutanoate. 4-Guanidinobutanamide + H2O <=> 4-Guanidinobutanoate + Ammonia (R03180, EC 3.5.1.4). Catalysed by amidase: FRE64_06290.
* 4-Aminobutyraldehyde => 4-Aminobutanoate. 4-Aminobutyraldehyde + NADP+ + H2O <=> 4-Aminobutanoate + NADPH + H+ (R01986, EC 1.2.1.3). Catalysed by aldehyde dehydrogenase (NAD+): FRE64_11660.
* 4-Aminobutyraldehyde => 4-Aminobutanoate. 4-Aminobutyraldehyde + NAD+ + H2O <=> 4-Aminobutanoate + NADH + H+ (R02549, EC 1.2.1.3). Catalysed by aldehyde dehydrogenase (NAD+): FRE64_11660.
* Creatinine <=> Creatine. Creatinine + H2O <=> Creatine (R01884, EC 3.5.2.10). Catalysed by creatinine amidohydrolase: FRE64_11215.
* L-1-Pyrroline-3-hydroxy-5-carboxylate => Hydroxyproline. Hydroxyproline + NAD+ <=> L-1-Pyrroline-3-hydroxy-5-carboxylate + NADH + H+ (R03291, EC 1.5.1.2). Catalysed by pyrroline-5-carboxylate reductase: proC.
* L-1-Pyrroline-3-hydroxy-5-carboxylate => Hydroxyproline. Hydroxyproline + NADP+ <=> L-1-Pyrroline-3-hydroxy-5-carboxylate + NADPH + H+ (R03293, EC 1.5.1.2). Catalysed by pyrroline-5-carboxylate reductase: proC.
* L-erythro-4-Hydroxyglutamate => (4R)-4-Hydroxy-2-oxoglutarate. L-erythro-4-Hydroxyglutamate + 2-Oxoglutarate <=> (4R)-4-Hydroxy-2-oxoglutarate + L-Glutamate (R05052, EC 2.6.1.1). Catalysed by aspartate aminotransferase: FRE64_11730.

Modules complete in this genome
* Polyamine biosynthesis, arginine => agmatine => putrescine => spermidine (M00133)
* Proline biosynthesis, glutamate => proline (M00015)
